Organism: Geotrypetes seraphini. Proteins placed by automatic annotation (unreviewed entries).

Member: gamma-glutamyltransferase (EC 2.3.2.2); glutathione gamma-glutamate hydrolase (EC 3.4.19.13). Genes: GGT7 (A0A6P8P6F2)
  an N-terminal (5-L-glutamyl)-[peptide] + an alpha-amino acid = 5-L-glutamyl amino acid + an N-terminal L-alpha-aminoacyl-[peptide] [RHEA:23904]
  an S-substituted glutathione + H2O = an S-substituted L-cysteinylglycine + L-glutamate [RHEA:59468]
  glutathione + H2O = L-cysteinylglycine + L-glutamate [RHEA:28807]
Member: glutathione gamma-glutamate hydrolase (EC 3.4.19.13); gamma-glutamyltransferase (EC 2.3.2.2). Genes: GGT1 (A0A6P8S2I5)
  glutathione + H2O = L-cysteinylglycine + L-glutamate [RHEA:28807]
  an N-terminal (5-L-glutamyl)-[peptide] + an alpha-amino acid = 5-L-glutamyl amino acid + an N-terminal L-alpha-aminoacyl-[peptide] [RHEA:23904]
  an S-substituted glutathione + H2O = an S-substituted L-cysteinylglycine + L-glutamate [RHEA:59468]
Member: glutathione gamma-glutamate hydrolase (EC 3.4.19.13); gamma-glutamyltransferase (EC 2.3.2.2). Genes: GGT7 (A0A6P8P7Q0), GGT1 (A0A6P8S5I1)
  glutathione + H2O = L-cysteinylglycine + L-glutamate [RHEA:28807]
  an S-substituted glutathione + H2O = an S-substituted L-cysteinylglycine + L-glutamate [RHEA:59468]
  an N-terminal (5-L-glutamyl)-[peptide] + an alpha-amino acid = 5-L-glutamyl amino acid + an N-terminal L-alpha-aminoacyl-[peptide] [RHEA:23904]
Other members. Genes: GGT5 (A0A6P8RWF7)

Pathway: glutathione metabolism (sulfur metabolism) in Geotrypetes seraphini.
